Organism: Limoniibacter endophyticus. Proteins placed by automatic annotation (unreviewed entries).

Member: 6-carboxytetrahydropterin synthase (EC 4.1.2.50). Genes: GCM10010136_31550 (A0A8J3DLC9), GCM10010136_14530 (A0A8J3DRB3)
  7,8-dihydroneopterin 3'-triphosphate + H2O = 6-carboxy-5,6,7,8-tetrahydropterin + triphosphate + acetaldehyde + 2 H(+) [RHEA:27966]
Member: 7-carboxy-7-deazaguanine synthase (EC 4.3.99.3). Genes: queE (GCM10010136_31540, A0A8J3DJP1)
  6-carboxy-5,6,7,8-tetrahydropterin + H(+) = 7-carboxy-7-carbaguanine + NH4(+) [RHEA:27974]
Member: 7-cyano-7-deazaguanine synthase (EC 6.3.4.20). Genes: queC (GCM10010136_31560, A0A8J3DL42)
  7-carboxy-7-carbaguanine + NH4(+) + 2 ATP = 7-cyano-7-carbaguanine + 2 AMP + 2 diphosphate + 2 H(+) [RHEA:27982]

Pathway: 7-cyano-7-deazaguanine biosynthesis (purine metabolism) in Limoniibacter endophyticus.
